AGORA2 Achromobacter xylosoxidans NCTC10807: Glycerophospholipid metabolism (part 2 of 2)
Organism: Achromobacter xylosoxidans NCTC10807
181 reactions and 25 genes.

reaction | equation | compartment | EC | gene rule | PMID
anteisoheptadecanoyl-1-acylglycerol-3-phosphate O-acyltransferase | 1-anteisoheptadecanoyl-sn-glycerol 3-phosphate (14-methyl-hexadecanoyl, anteiso-C17) + fa12coa,Anteiso-C17:0 CoA Anteisoheptadecanoyl-CoA -> CoA + 1,2-dianteisoheptadecanoyl-sn-glycerol 3-phosphate (14-methyl-hexadecanoyl, anteiso-C17) | cytosol | 2.3.1.51 | Achromobacter_xylosoxidans_NCTC10807__.RAST.CDS.884 or Achromobacter_xylosoxidans_NCTC10807__.RAST.CDS.617 | -
anteisoheptadecanoyl-phosphatidate cytidylyltransferase | CTP + H+ + 1,2-dianteisoheptadecanoyl-sn-glycerol 3-phosphate (14-methyl-hexadecanoyl, anteiso-C17) -> CDP-1,2-dianteisoheptadecanoylglycerol (14-methyl-hexadecanoyl, anteiso-C17) + Diphosphate | cytosol | 2.7.7.41 | Achromobacter_xylosoxidans_NCTC10807__.RAST.CDS.2502 | -
anteisoheptadecanoyl-CDPdiacylglycerolsn-glycerol-3-phosphate 3-phosphatidyltransferase | CDP-1,2-dianteisoheptadecanoylglycerol (14-methyl-hexadecanoyl, anteiso-C17) + Glycerol 3-phosphate -> CMP + H+ + Phosphatidylglycerophosphate (14-methyl-hexadecanoyl, anteiso-C17) | cytosol | 2.7.8.5 | Achromobacter_xylosoxidans_NCTC10807__.RAST.CDS.4700 | -
anteisoheptadecanoyl-Phosphatidylglycerophosphate phosphohydrolase | H2O + Phosphatidylglycerophosphate (14-methyl-hexadecanoyl, anteiso-C17) -> Phosphatidylglycerol (14-methyl-hexadecanoyl, anteiso-C17) + phosphate | cytosol | 3.1.3.27 | Achromobacter_xylosoxidans_NCTC10807__.RAST.CDS.5401 or Achromobacter_xylosoxidans_NCTC10807__.RAST.CDS.1371 | -
anteisoheptadecanoyl-CDPdiacylglycerol-serine O-phosphatidyltransferase | CDP-1,2-dianteisoheptadecanoylglycerol (14-methyl-hexadecanoyl, anteiso-C17) + L-serine -> CMP + H+ + Phosphatidylserine (14-methyl-hexadecanoyl, anteiso-C17) | cytosol | 2.7.8.8 | Achromobacter_xylosoxidans_NCTC10807__.RAST.CDS.1290 | -
anteisoheptadecanoyl-phosphatidylserine decarboxylase | H+ + Phosphatidylserine (14-methyl-hexadecanoyl, anteiso-C17) -> CO2 + Phosphatidylethanolamine (14-methyl-hexadecanoyl, anteiso-C17) | cytosol | 4.1.1.65 | Achromobacter_xylosoxidans_NCTC10807__.RAST.CDS.2797 | -
isotetradecanoyl-glycerol-3-phosphate O-acyltransferase | Glycerol 3-phosphate + H+ + fa1coa,Iso-C14:0 CoA Isotetradecanoyl-CoA -> 1-isotetradecanoyl-sn-glycerol 3-phosphate (12-methyl-tridecanoyl, iso-C14) + CoA | cytosol | 2.3.1.15 | Achromobacter_xylosoxidans_NCTC10807__.RAST.CDS.2645 and Achromobacter_xylosoxidans_NCTC10807__.RAST.CDS.1457 | -
isotetradecanoyl-1-acylglycerol-3-phosphate O-acyltransferase | 1-isotetradecanoyl-sn-glycerol 3-phosphate (12-methyl-tridecanoyl, iso-C14) + fa1coa,Iso-C14:0 CoA Isotetradecanoyl-CoA -> CoA + H+ + 1,2-diisotetradecanoyl-sn-glycerol 3-phosphate (12-methyl-tridecanoyl, iso-C14) | cytosol | 2.3.1.51 | Achromobacter_xylosoxidans_NCTC10807__.RAST.CDS.617 or Achromobacter_xylosoxidans_NCTC10807__.RAST.CDS.884 | -
isotetradecanoyl-phosphatidate cytidylyltransferase | CTP + H+ + 1,2-diisotetradecanoyl-sn-glycerol 3-phosphate (12-methyl-tridecanoyl, iso-C14) -> CDP-1,2-diisotetradecanoylglycerol (12-methyl-tridecanoyl, iso-C14) + Diphosphate | cytosol | 2.7.7.41 | Achromobacter_xylosoxidans_NCTC10807__.RAST.CDS.2502 | -
isotetradecanoyl-CDPdiacylglycerolsn-glycerol-3-phosphate 3-phosphatidyltransferase | CDP-1,2-diisotetradecanoylglycerol (12-methyl-tridecanoyl, iso-C14) + Glycerol 3-phosphate -> CMP + H+ + Phosphatidylglycerophosphate (12-methyltridecanoyl, iso-C14) | cytosol | 2.7.8.5 | Achromobacter_xylosoxidans_NCTC10807__.RAST.CDS.4700 | -
isotetradecanoyl-Phosphatidylglycerophosphate phosphohydrolase | H2O + Phosphatidylglycerophosphate (12-methyltridecanoyl, iso-C14) -> Phosphatidylglycerol (12-methyltridecanoyl, iso-C14) + phosphate | cytosol | 3.1.3.27 | Achromobacter_xylosoxidans_NCTC10807__.RAST.CDS.5401 or Achromobacter_xylosoxidans_NCTC10807__.RAST.CDS.1371 | -
isotetradecanoyl-CDPdiacylglycerol-serine O-phosphatidyltransferase | CDP-1,2-diisotetradecanoylglycerol (12-methyl-tridecanoyl, iso-C14) + L-serine -> CMP + H+ + Phosphatidylserine (12-methyl-tridecanoyl, iso-C14) | cytosol | 2.7.8.8 | Achromobacter_xylosoxidans_NCTC10807__.RAST.CDS.1290 | -
isotetradecanoyl-phosphatidylserine decarboxylase | H+ + Phosphatidylserine (12-methyl-tridecanoyl, iso-C14) -> CO2 + Phosphatidylethanolamine (12-methyl-tridecanoyl, iso-C14) | cytosol | 4.1.1.65 | Achromobacter_xylosoxidans_NCTC10807__.RAST.CDS.2797 | -
isopentadecanoyl-glycerol-3-phosphate O-acyltransferase | Glycerol 3-phosphate + H+ + fa3coa,Iso-C15:0 CoA Isopentadecanoyl-CoA -> 1-isopentadecanoyl-sn-glycerol 3-phosphate (13-methyl-tetradecanoyl, iso-C15) + CoA | cytosol | 2.3.1.15 | Achromobacter_xylosoxidans_NCTC10807__.RAST.CDS.2645 and Achromobacter_xylosoxidans_NCTC10807__.RAST.CDS.1457 | -
isopentadecanoyl-1-acylglycerol-3-phosphate O-acyltransferase | 1-isopentadecanoyl-sn-glycerol 3-phosphate (13-methyl-tetradecanoyl, iso-C15) + fa3coa,Iso-C15:0 CoA Isopentadecanoyl-CoA -> CoA + H+ + 1,2-diisopentadecanoyl-sn-glycerol 3-phosphate (13-methyl-tetradecanoyl, iso-C15) | cytosol | 2.3.1.51 | Achromobacter_xylosoxidans_NCTC10807__.RAST.CDS.884 or Achromobacter_xylosoxidans_NCTC10807__.RAST.CDS.617 | -
isopentadecanoyl-phosphatidate cytidylyltransferase | CTP + H+ + 1,2-diisopentadecanoyl-sn-glycerol 3-phosphate (13-methyl-tetradecanoyl, iso-C15) -> CDP-1,2-diisopentadecanoylglycerol (13-methyl-tetradecanoyl, iso-C15) + Diphosphate | cytosol | 2.7.7.41 | Achromobacter_xylosoxidans_NCTC10807__.RAST.CDS.2502 | -
isopentadecanoyl-CDPdiacylglycerolsn-glycerol-3-phosphate 3-phosphatidyltransferase | CDP-1,2-diisopentadecanoylglycerol (13-methyl-tetradecanoyl, iso-C15) + Glycerol 3-phosphate -> CMP + H+ + Phosphatidylglycerophosphate (13-methyltetradecanoyl, iso-C15) | cytosol | 2.7.8.5 | Achromobacter_xylosoxidans_NCTC10807__.RAST.CDS.4700 | -
isopentadecanoyl-Phosphatidylglycerophosphate phosphohydrolase | H2O + Phosphatidylglycerophosphate (13-methyltetradecanoyl, iso-C15) -> Phosphatidylglycerol (13-methyltetradecanoyl, iso-C15) + phosphate | cytosol | 3.1.3.27 | Achromobacter_xylosoxidans_NCTC10807__.RAST.CDS.5401 or Achromobacter_xylosoxidans_NCTC10807__.RAST.CDS.1371 | -
isopentadecanoyl-CDPdiacylglycerol-serine O-phosphatidyltransferase | CDP-1,2-diisopentadecanoylglycerol (13-methyl-tetradecanoyl, iso-C15) + L-serine -> CMP + H+ + Phosphatidylserine (13-methyl-tetradecanoyl, iso-C15) | cytosol | 2.7.8.8 | Achromobacter_xylosoxidans_NCTC10807__.RAST.CDS.1290 | -
isopentadecanoyl-phosphatidylserine decarboxylase | H+ + Phosphatidylserine (13-methyl-tetradecanoyl, iso-C15) -> CO2 + Phosphatidylethanolamine (13-methyl-tetradecanoyl, iso-C15) | cytosol | 4.1.1.65 | Achromobacter_xylosoxidans_NCTC10807__.RAST.CDS.2797 | -
isohexadecanoyl-glycerol-3-phosphate O-acyltransferase | Glycerol 3-phosphate + H+ + fa6coa,Iso-C16:0 CoA Isohexadecanoyl-CoA -> 1-isohexadecanoyl-sn-glycerol 3-phosphate (14-methyl-pentadecanoyl, iso-C16) + CoA | cytosol | 2.3.1.15 | Achromobacter_xylosoxidans_NCTC10807__.RAST.CDS.2645 and Achromobacter_xylosoxidans_NCTC10807__.RAST.CDS.1457 | -
isohexadecanoyl-1-acylglycerol-3-phosphate O-acyltransferase | 1-isohexadecanoyl-sn-glycerol 3-phosphate (14-methyl-pentadecanoyl, iso-C16) + fa6coa,Iso-C16:0 CoA Isohexadecanoyl-CoA -> CoA + H+ + 1,2-diisohexadecanoyl-sn-glycerol 3-phosphate (14-methyl-pentadecanoyl, iso-C16) | cytosol | 2.3.1.51 | Achromobacter_xylosoxidans_NCTC10807__.RAST.CDS.617 or Achromobacter_xylosoxidans_NCTC10807__.RAST.CDS.884 | -
isohexadecanoyl-phosphatidate cytidylyltransferase | CTP + H+ + 1,2-diisohexadecanoyl-sn-glycerol 3-phosphate (14-methyl-pentadecanoyl, iso-C16) -> CDP-1,2-diisohexadecanoylglycerol (14-methyl-pentadecanoyl, iso-C16) + Diphosphate | cytosol | 2.7.7.41 | Achromobacter_xylosoxidans_NCTC10807__.RAST.CDS.2502 | -
isohexadecanoyl-CDPdiacylglycerolsn-glycerol-3-phosphate 3-phosphatidyltransferase | CDP-1,2-diisohexadecanoylglycerol (14-methyl-pentadecanoyl, iso-C16) + Glycerol 3-phosphate -> CMP + H+ + Phosphatidylglycerophosphate (14-methylpentadecanoyl, iso-C16) | cytosol | 2.7.8.5 | Achromobacter_xylosoxidans_NCTC10807__.RAST.CDS.4700 | -
isohexadecanoyl-Phosphatidylglycerophosphate phosphohydrolase | H2O + Phosphatidylglycerophosphate (14-methylpentadecanoyl, iso-C16) -> Phosphatidylglycerol (14-methylpentadecanoyl, iso-C16) + phosphate | cytosol | 3.1.3.27 | Achromobacter_xylosoxidans_NCTC10807__.RAST.CDS.5401 or Achromobacter_xylosoxidans_NCTC10807__.RAST.CDS.1371 | -
isohexadecanoyl-CDPdiacylglycerol-serine O-phosphatidyltransferase | CDP-1,2-diisohexadecanoylglycerol (14-methyl-pentadecanoyl, iso-C16) + L-serine -> CMP + H+ + Phosphatidylserine (14-methyl-pentadecanoyl, iso-C16) | cytosol | 2.7.8.8 | Achromobacter_xylosoxidans_NCTC10807__.RAST.CDS.1290 | -
isohexadecanoyl-phosphatidylserine decarboxylase | H+ + Phosphatidylserine (14-methyl-pentadecanoyl, iso-C16) -> CO2 + Phosphatidylethanolamine (14-methyl-pentadecanoyl, iso-C16) | cytosol | 4.1.1.65 | Achromobacter_xylosoxidans_NCTC10807__.RAST.CDS.2797 | -
isoheptadecanoyl-glycerol-3-phosphate O-acyltransferase | Glycerol 3-phosphate + fa11coa, Iso-C17:0 CoA Isoheptadecanoyl-CoA -> 1-isoheptadecanoyl-sn-glycerol 3-phosphate (15-methyl-hexadecanoyl, iso-C17) + CoA | cytosol | 2.3.1.15 | Achromobacter_xylosoxidans_NCTC10807__.RAST.CDS.2645 and Achromobacter_xylosoxidans_NCTC10807__.RAST.CDS.1457 | -
isoheptadecanoyl-1-acylglycerol-3-phosphate O-acyltransferase | 1-isoheptadecanoyl-sn-glycerol 3-phosphate (15-methyl-hexadecanoyl, iso-C17) + fa11coa, Iso-C17:0 CoA Isoheptadecanoyl-CoA -> CoA + 1,2-diisoheptadecanoyl-sn-glycerol 3-phosphate (15-methyl-hexadecanoyl, iso-C17) | cytosol | 2.3.1.51 | Achromobacter_xylosoxidans_NCTC10807__.RAST.CDS.884 or Achromobacter_xylosoxidans_NCTC10807__.RAST.CDS.617 | -
isoheptadecanoyl-phosphatidate cytidylyltransferase | CTP + H+ + 1,2-diisoheptadecanoyl-sn-glycerol 3-phosphate (15-methyl-hexadecanoyl, iso-C17) -> CDP-1,2-diisoheptadecanoylglycerol (15-methyl-hexadecanoyl, iso-C17) + Diphosphate | cytosol | 2.7.7.41 | Achromobacter_xylosoxidans_NCTC10807__.RAST.CDS.2502 | -
isoheptadecanoyl-CDPdiacylglycerolsn-glycerol-3-phosphate 3-phosphatidyltransferase | CDP-1,2-diisoheptadecanoylglycerol (15-methyl-hexadecanoyl, iso-C17) + Glycerol 3-phosphate -> CMP + H+ + Phosphatidylglycerophosphate (15-methyl-hexadecanoyl, iso-C17) | cytosol | 2.7.8.5 | Achromobacter_xylosoxidans_NCTC10807__.RAST.CDS.4700 | -
isoheptadecanoyl-Phosphatidylglycerophosphate phosphohydrolase | H2O + Phosphatidylglycerophosphate (15-methyl-hexadecanoyl, iso-C17) -> Phosphatidylglycerol (15-methyl-hexadecanoyl, iso-C17) + phosphate | cytosol | 3.1.3.27 | Achromobacter_xylosoxidans_NCTC10807__.RAST.CDS.5401 or Achromobacter_xylosoxidans_NCTC10807__.RAST.CDS.1371 | -
isoheptadecanoyl-CDPdiacylglycerol-serine O-phosphatidyltransferase | CDP-1,2-diisoheptadecanoylglycerol (15-methyl-hexadecanoyl, iso-C17) + L-serine -> CMP + H+ + Phosphatidylserine (15-methyl-hexadecanoyl, iso-C17) | cytosol | 2.7.8.8 | Achromobacter_xylosoxidans_NCTC10807__.RAST.CDS.1290 | -
isoheptadecanoyl-phosphatidylserine decarboxylase | H+ + Phosphatidylserine (15-methyl-hexadecanoyl, iso-C17) -> CO2 + Phosphatidylethanolamine (15-methyl-hexadecanoyl, iso-C17) | cytosol | 4.1.1.65 | Achromobacter_xylosoxidans_NCTC10807__.RAST.CDS.2797 | -
Glycerol-3-Phosphate Dehydrogenase (NAD) | Glycerol 3-phosphate + NAD+ <-> Dihydroxyacetone phosphate + H+ + NADH | cytosol | 1.1.1.94 | Achromobacter_xylosoxidans_NCTC10807__.RAST.CDS.5940 | -
glycerol-3-phosphate dehydrogenase (NADP) | Glycerol 3-phosphate + NADP+ -> Dihydroxyacetone phosphate + H+ + NADPH | cytosol | 1.1.1.94 | Achromobacter_xylosoxidans_NCTC10807__.RAST.CDS.5940 | -
glycerol-3-phosphate dehydrogenase (ubiquinone-8) | Glycerol 3-phosphate + Ubiquinone-8 -> Dihydroxyacetone phosphate + Ubiquinol-8 | cytosol | 1.1.99.5 | Achromobacter_xylosoxidans_NCTC10807__.RAST.CDS.2582 | -
glycerol-3-phosphate dehydrogenase (menaquinone-8) | Glycerol 3-phosphate + Menaquinone 8 -> Dihydroxyacetone phosphate + Menaquinol 8 | cytosol | 1.1.99.5 | Achromobacter_xylosoxidans_NCTC10807__.RAST.CDS.2582 | -
glycerol-3-phosphate dehydrogenase (demethylmenaquinone-8) | 2-Demethylmenaquinone 8 + Glycerol 3-phosphate -> 2-Demethylmenaquinol 8 + Dihydroxyacetone phosphate | cytosol | 1.1.99.5 | Achromobacter_xylosoxidans_NCTC10807__.RAST.CDS.2582 | -
glycerol 3 phosphate dehydrogenase FAD irreversible | FAD + Glycerol 3-phosphate -> Dihydroxyacetone phosphate + FADH2 | cytosol | - | Achromobacter_xylosoxidans_NCTC10807__.RAST.CDS.2582 | -
Phosphatidylserine syntase (n-C14:0) | CDP-1,2-ditetradecanoylglycerol + L-serine -> CMP + H+ + phosphatidylserine (ditetradecanoyl, n-C14:0) | cytosol | 2.7.8.8 | Achromobacter_xylosoxidans_NCTC10807__.RAST.CDS.1290 | -
Phosphatidylserine decarboxylase (n-C14:0) | H+ + phosphatidylserine (ditetradecanoyl, n-C14:0) -> CO2 + phosphatidylethanolamine (ditetradecanoyl, n-C14:0) | cytosol | 4.1.1.65 | Achromobacter_xylosoxidans_NCTC10807__.RAST.CDS.2797 | -
diacylglycerol kinase (n-C12:0) | 1,2-Diacyl-sn-glycerol (didodecanoyl, n-C12:0) + ATP -> ADP + H+ + 1,2-didodecanoyl-sn-glycerol 3-phosphate | cytosol | 2.7.1.107 | Achromobacter_xylosoxidans_NCTC10807__.RAST.CDS.5397 | -
diacylglycerol kinase (n-C14:0) | 1,2-Diacyl-sn-glycerol (ditetradecanoyl, n-C14:0) + ATP -> ADP + H+ + 1,2-ditetradecanoyl-sn-glycerol 3-phosphate | cytosol | 2.7.1.107 | Achromobacter_xylosoxidans_NCTC10807__.RAST.CDS.5397 | -
diacylglycerol kinase (n-C14:1) | 1,2-Diacyl-sn-glycerol (ditetradec-7-enoyl, n-C14:1) + ATP -> ADP + H+ + 1,2-ditetradec-7-enoyl-sn-glycerol 3-phosphate | cytosol | 2.7.1.107 | Achromobacter_xylosoxidans_NCTC10807__.RAST.CDS.5397 | -
diacylglycerol kinase (n-C16:0) | 1,2-Diacyl-sn-glycerol (dihexadecanoyl, n-C16:0) + ATP -> ADP + H+ + 1,2-dihexadecanoyl-sn-glycerol 3-phosphate | cytosol | 2.7.1.107 | Achromobacter_xylosoxidans_NCTC10807__.RAST.CDS.5397 | -
diacylglycerol kinase (n-C16:1) | 1,2-Diacyl-sn-glycerol (dihexadec-9-enoyl, n-C16:1) + ATP -> ADP + H+ + 1,2-dihexadec-9-enoyl-sn-glycerol 3-phosphate | cytosol | 2.7.1.107 | Achromobacter_xylosoxidans_NCTC10807__.RAST.CDS.5397 | -
diacylglycerol kinase (n-C18:0) | 1,2-Diacyl-sn-glycerol (dioctadecanoyl, n-C18:0) + ATP -> ADP + H+ + 1,2-dioctadecanoyl-sn-glycerol 3-phosphate | cytosol | 2.7.1.107 | Achromobacter_xylosoxidans_NCTC10807__.RAST.CDS.5397 | -
diacylglycerol kinase (n-C18:1) | 1,2-Diacyl-sn-glycerol (dioctadec-11-enoyl, n-C18:1) + ATP -> ADP + H+ + 1,2-dioctadec-11-enoyl-sn-glycerol 3-phosphate | cytosol | 2.7.1.107 | Achromobacter_xylosoxidans_NCTC10807__.RAST.CDS.5397 | -
Glycerophosphodiester Phosphodiesterase (Glycerophosphocholine) | sn-Glycero-3-phosphocholine + H2O -> Choline + Glycerol 3-phosphate + H+ | cytosol | 3.1.4.2, 3.1.4.46 | Achromobacter_xylosoxidans_NCTC10807__.RAST.CDS.2661 | -
anteisoheptadecanoyl-Diacylglycerol kinase | 1,2-Dianteisoheptadecanoyl-sn-glycerol + ATP -> ADP + H+ + 1,2-dianteisoheptadecanoyl-sn-glycerol 3-phosphate (14-methyl-hexadecanoyl, anteiso-C17) | cytosol | 2.7.1.107 | Achromobacter_xylosoxidans_NCTC10807__.RAST.CDS.5397 | -
anteisopentadecanoyl-Diacylglycerol kinase | 1,2-Dianteisopentadecanoyl-sn-glycerol + ATP -> ADP + H+ + 1,2-dianteisopentadecanoyl-sn-glycerol 3-phosphate (12-methyl-tetradecanoyl, anteiso-C15) | cytosol | 2.7.1.107 | Achromobacter_xylosoxidans_NCTC10807__.RAST.CDS.5397 | -
isoheptadecanoyl-Diacylglycerol kinase | 1,2-Diisoheptadecanoyl-sn-glycerol + ATP -> ADP + H+ + 1,2-diisoheptadecanoyl-sn-glycerol 3-phosphate (15-methyl-hexadecanoyl, iso-C17) | cytosol | 2.7.1.107 | Achromobacter_xylosoxidans_NCTC10807__.RAST.CDS.5397 | -
isohexadecanoyl-Diacylglycerol kinase | 1,2-Diisohexadecanoyl-sn-glycerol + ATP -> ADP + H+ + 1,2-diisohexadecanoyl-sn-glycerol 3-phosphate (14-methyl-pentadecanoyl, iso-C16) | cytosol | 2.7.1.107 | Achromobacter_xylosoxidans_NCTC10807__.RAST.CDS.5397 | -
isopentadecanoyl-Diacylglycerol kinase | 1,2-Diisopentadecanoyl-sn-glycerol + ATP -> ADP + H+ + 1,2-diisopentadecanoyl-sn-glycerol 3-phosphate (13-methyl-tetradecanoyl, iso-C15) | cytosol | 2.7.1.107 | Achromobacter_xylosoxidans_NCTC10807__.RAST.CDS.5397 | -
isotetradecanoyl-Diacylglycerol kinase | 1,2-Diisotetradecanoyl-sn-glycerol + ATP -> ADP + H+ + 1,2-diisotetradecanoyl-sn-glycerol 3-phosphate (12-methyl-tridecanoyl, iso-C14) | cytosol | 2.7.1.107 | Achromobacter_xylosoxidans_NCTC10807__.RAST.CDS.5397 | -
Lysophospholipase L1 (2-acylglycerophosphoethanolamine, n-C12:0) | 1-Acyl-sn-glycero-3-phosphoethanolamine (n-C12:0) + H2O -> laurate + sn-Glycero-3-phosphoethanolamine + H+ | cytosol | 3.1.1.5 | Achromobacter_xylosoxidans_NCTC10807__.RAST.CDS.469 | -
Glycerophosphodiester phosphodiesterase (Glycerophosphoethanolamine) | sn-Glycero-3-phosphoethanolamine + H2O -> Ethanolamine + Glycerol 3-phosphate + H+ | cytosol | 3.1.4.46 | Achromobacter_xylosoxidans_NCTC10807__.RAST.CDS.2661 | -
Lysophospholipase L1 (2-acylglycerophosphoethanolamine, n-C14:0) | 1-Acyl-sn-glycero-3-phosphoethanolamine (n-C14:0) + H2O -> sn-Glycero-3-phosphoethanolamine + H+ + tetradecanoate (n-C14:0) | cytosol | 3.1.1.5 | Achromobacter_xylosoxidans_NCTC10807__.RAST.CDS.469 | -
Lysophospholipase L1 (2-acylglycerophosphoethanolamine, n-C14:1) | 1-Acyl-sn-glycero-3-phosphoethanolamine (n-C14:1) + H2O -> sn-Glycero-3-phosphoethanolamine + H+ + tetradecenoate (n-C14:1) | cytosol | 3.1.1.5 | Achromobacter_xylosoxidans_NCTC10807__.RAST.CDS.469 | -
Lysophospholipase L1 (2-acylglycerophosphoethanolamine, n-C16:0) | 1-Acyl-sn-glycero-3-phosphoethanolamine (n-C16:0) + H2O -> sn-Glycero-3-phosphoethanolamine + H+ + Hexadecanoate (n-C16:0) | cytosol | 3.1.1.5 | Achromobacter_xylosoxidans_NCTC10807__.RAST.CDS.469 | -
Lysophospholipase L1 (2-acylglycerophosphoethanolamine, n-C16:1) | 1-Acyl-sn-glycero-3-phosphoethanolamine (n-C16:1) + H2O -> sn-Glycero-3-phosphoethanolamine + H+ + Hexadecenoate (n-C16:1) | cytosol | 3.1.1.5 | Achromobacter_xylosoxidans_NCTC10807__.RAST.CDS.469 | -
Lysophospholipase L1 (2-acylglycerophosphoethanolamine, n-C18:0) | 1-Acyl-sn-glycero-3-phosphoethanolamine (n-C18:0) + H2O -> sn-Glycero-3-phosphoethanolamine + H+ + octadecanoate (n-C18:0) | cytosol | 3.1.1.5 | Achromobacter_xylosoxidans_NCTC10807__.RAST.CDS.469 | -
Lysophospholipase L1 (2-acylglycerophosphoethanolamine, n-C18:1) | 1-Acyl-sn-glycero-3-phosphoethanolamine (n-C18:1) + H2O -> sn-Glycero-3-phosphoethanolamine + H+ + octadecenoate (n-C18:1) | cytosol | 3.1.1.5 | Achromobacter_xylosoxidans_NCTC10807__.RAST.CDS.469 | -
Lysophospholipase L1 (2-acylglycerophosphoglycerol, n-C12:0) | 1-Acyl-sn-glycero-3-phosphoglycerol (n-C12:0) + H2O -> laurate + Glycerophosphoglycerol + H+ | cytosol | 3.1.1.5 | Achromobacter_xylosoxidans_NCTC10807__.RAST.CDS.469 | -
Glycerophosphodiester phosphodiesterase (Glycerophosphoglycerol) | Glycerophosphoglycerol + H2O -> Glycerol 3-phosphate + Glycerol + H+ | cytosol | 3.1.4.46 | Achromobacter_xylosoxidans_NCTC10807__.RAST.CDS.2661 | -
Lysophospholipase L1 (2-acylglycerophosphoglycerol, n-C14:0) | 1-Acyl-sn-glycero-3-phosphoglycerol (n-C14:0) + H2O -> Glycerophosphoglycerol + H+ + tetradecanoate (n-C14:0) | cytosol | 3.1.1.5 | Achromobacter_xylosoxidans_NCTC10807__.RAST.CDS.469 | -
Lysophospholipase L1 (2-acylglycerophosphoglycerol, n-C14:1) | 1-Acyl-sn-glycero-3-phosphoglycerol (n-C14:1) + H2O -> Glycerophosphoglycerol + H+ + tetradecenoate (n-C14:1) | cytosol | 3.1.1.5 | Achromobacter_xylosoxidans_NCTC10807__.RAST.CDS.469 | -
Lysophospholipase L1 (2-acylglycerophosphoglycerol, n-C16:0) | 1-Acyl-sn-glycero-3-phosphoglycerol (n-C16:0) + H2O -> Glycerophosphoglycerol + H+ + Hexadecanoate (n-C16:0) | cytosol | 3.1.1.5 | Achromobacter_xylosoxidans_NCTC10807__.RAST.CDS.469 | -
Lysophospholipase L1 (2-acylglycerophosphoglycerol, n-C16:1) | 1-Acyl-sn-glycero-3-phosphoglycerol (n-C16:1) + H2O -> Glycerophosphoglycerol + H+ + Hexadecenoate (n-C16:1) | cytosol | 3.1.1.5 | Achromobacter_xylosoxidans_NCTC10807__.RAST.CDS.469 | -
Lysophospholipase L1 (2-acylglycerophosphoglycerol, n-C18:0) | 1-Acyl-sn-glycero-3-phosphoglycerol (n-C18:0) + H2O -> Glycerophosphoglycerol + H+ + octadecanoate (n-C18:0) | cytosol | 3.1.1.5 | Achromobacter_xylosoxidans_NCTC10807__.RAST.CDS.469 | -
Lysophospholipase L1 (2-acylglycerophosphoglycerol, n-C18:1) | 1-Acyl-sn-glycero-3-phosphoglycerol (n-C18:1) + H2O -> Glycerophosphoglycerol + H+ + octadecenoate (n-C18:1) | cytosol | 3.1.1.5 | Achromobacter_xylosoxidans_NCTC10807__.RAST.CDS.469 | -
Lysophospholipase L2 (2-acylglycerophosphotidate, n-C12:0) | 2-dodecanoyl-sn-glycerol 3-phosphate + H2O -> laurate + Glycerol 3-phosphate + 2 H+ | cytosol | 3.1.1.5 | Achromobacter_xylosoxidans_NCTC10807__.RAST.CDS.469 | -
Lysophospholipase L2 (2-acylglycerophosphotidate, n-C14:0) | 2-tetradecanoyl-sn-glycerol 3-phosphate + H2O -> Glycerol 3-phosphate + 2 H+ + tetradecanoate (n-C14:0) | cytosol | 3.1.1.5 | Achromobacter_xylosoxidans_NCTC10807__.RAST.CDS.469 | -
Lysophospholipase L2 (2-acylglycerophosphotidate, n-C14:1) | 2-tetradec-7-enoyl-sn-glycerol 3-phosphate + H2O -> Glycerol 3-phosphate + 2 H+ + tetradecenoate (n-C14:1) | cytosol | 3.1.1.5 | Achromobacter_xylosoxidans_NCTC10807__.RAST.CDS.469 | -
Lysophospholipase L2 (2-acylglycerophosphotidate, n-C16:0) | 2-hexadecanoyl-sn-glycerol 3-phosphate + H2O -> Glycerol 3-phosphate + 2 H+ + Hexadecanoate (n-C16:0) | cytosol | 3.1.1.5 | Achromobacter_xylosoxidans_NCTC10807__.RAST.CDS.469 | -
Lysophospholipase L2 (2-acylglycerophosphotidate, n-C16:1) | 2-hexadec-9-enoyl-sn-glycerol 3-phosphate + H2O -> Glycerol 3-phosphate + 2 H+ + Hexadecenoate (n-C16:1) | cytosol | 3.1.1.5 | Achromobacter_xylosoxidans_NCTC10807__.RAST.CDS.469 | -
Lysophospholipase L2 (2-acylglycerophosphotidate, n-C18:0) | 2-octadecanoyl-sn-glycerol 3-phosphate + H2O -> Glycerol 3-phosphate + 2 H+ + octadecanoate (n-C18:0) | cytosol | 3.1.1.5 | Achromobacter_xylosoxidans_NCTC10807__.RAST.CDS.469 | -
Lysophospholipase L2 (2-acylglycerophosphotidate, n-C18:1) | 2-octadec-11-enoyl-sn-glycerol 3-phosphate + H2O -> Glycerol 3-phosphate + 2 H+ + octadecenoate (n-C18:1) | cytosol | 3.1.1.5 | Achromobacter_xylosoxidans_NCTC10807__.RAST.CDS.469 | -
Lysophospholipase L2 (2-acylglycerophosphoethanolamine, n-C12:0) | 2-Acyl-sn-glycero-3-phosphoethanolamine (n-C12:0) + H2O -> laurate + sn-Glycero-3-phosphoethanolamine + H+ | cytosol | 3.1.1.5 | Achromobacter_xylosoxidans_NCTC10807__.RAST.CDS.469 | -
Lysophospholipase L2 (2-acylglycerophosphoethanolamine, n-C14:0) | 2-Acyl-sn-glycero-3-phosphoethanolamine (n-C14:0) + H2O -> sn-Glycero-3-phosphoethanolamine + H+ + tetradecanoate (n-C14:0) | cytosol | 3.1.1.5 | Achromobacter_xylosoxidans_NCTC10807__.RAST.CDS.469 | -
Lysophospholipase L2 (2-acylglycerophosphoethanolamine, n-C14:1) | 2-Acyl-sn-glycero-3-phosphoethanolamine (n-C14:1) + H2O -> sn-Glycero-3-phosphoethanolamine + H+ + tetradecenoate (n-C14:1) | cytosol | 3.1.1.5 | Achromobacter_xylosoxidans_NCTC10807__.RAST.CDS.469 | -
Lysophospholipase L2 (2-acylglycerophosphoethanolamine, n-C16:0) | 2-Acyl-sn-glycero-3-phosphoethanolamine (n-C16:0) + H2O -> sn-Glycero-3-phosphoethanolamine + H+ + Hexadecanoate (n-C16:0) | cytosol | 3.1.1.5 | Achromobacter_xylosoxidans_NCTC10807__.RAST.CDS.469 | -
Lysophospholipase L2 (2-acylglycerophosphoethanolamine, n-C16:1) | 2-Acyl-sn-glycero-3-phosphoethanolamine (n-C16:1) + H2O -> sn-Glycero-3-phosphoethanolamine + H+ + Hexadecenoate (n-C16:1) | cytosol | 3.1.1.5 | Achromobacter_xylosoxidans_NCTC10807__.RAST.CDS.469 | -
Lysophospholipase L2 (2-acylglycerophosphoethanolamine, n-C18:0) | 2-Acyl-sn-glycero-3-phosphoethanolamine (n-C18:0) + H2O -> sn-Glycero-3-phosphoethanolamine + H+ + octadecanoate (n-C18:0) | cytosol | 3.1.1.5 | Achromobacter_xylosoxidans_NCTC10807__.RAST.CDS.469 | -
Lysophospholipase L2 (2-acylglycerophosphoethanolamine, n-C18:1) | 2-Acyl-sn-glycero-3-phosphoethanolamine (n-C18:1) + H2O -> sn-Glycero-3-phosphoethanolamine + H+ + octadecenoate (n-C18:1) | cytosol | 3.1.1.5 | Achromobacter_xylosoxidans_NCTC10807__.RAST.CDS.469 | -
Lysophospholipase L2 (2-acylglycerophosphoglycerol, n-C12:0) | 2-Acyl-sn-glycero-3-phosphoglycerol (n-C12:0) + H2O -> laurate + Glycerophosphoglycerol + H+ | cytosol | 3.1.1.5 | Achromobacter_xylosoxidans_NCTC10807__.RAST.CDS.469 | -
Lysophospholipase L2 (2-acylglycerophosphoglycerol, n-C14:0) | 2-Acyl-sn-glycero-3-phosphoglycerol (n-C14:0) + H2O -> Glycerophosphoglycerol + H+ + tetradecanoate (n-C14:0) | cytosol | 3.1.1.5 | Achromobacter_xylosoxidans_NCTC10807__.RAST.CDS.469 | -
Lysophospholipase L2 (2-acylglycerophosphoglycerol, n-C14:1) | 2-Acyl-sn-glycero-3-phosphoglycerol (n-C14:1) + H2O -> Glycerophosphoglycerol + H+ + tetradecenoate (n-C14:1) | cytosol | 3.1.1.5 | Achromobacter_xylosoxidans_NCTC10807__.RAST.CDS.469 | -
Lysophospholipase L2 (2-acylglycerophosphoglycerol, n-C16:0) | 2-Acyl-sn-glycero-3-phosphoglycerol (n-C16:0) + H2O -> Glycerophosphoglycerol + H+ + Hexadecanoate (n-C16:0) | cytosol | 3.1.1.5 | Achromobacter_xylosoxidans_NCTC10807__.RAST.CDS.469 | -
Lysophospholipase L2 (2-acylglycerophosphoglycerol, n-C16:1) | 2-Acyl-sn-glycero-3-phosphoglycerol (n-C16:1) + H2O -> Glycerophosphoglycerol + H+ + Hexadecenoate (n-C16:1) | cytosol | 3.1.1.5 | Achromobacter_xylosoxidans_NCTC10807__.RAST.CDS.469 | -
Lysophospholipase L2 (2-acylglycerophosphoglycerol, n-C18:0) | 2-Acyl-sn-glycero-3-phosphoglycerol (n-C18:0) + H2O -> Glycerophosphoglycerol + H+ + octadecanoate (n-C18:0) | cytosol | 3.1.1.5 | Achromobacter_xylosoxidans_NCTC10807__.RAST.CDS.469 | -
Lysophospholipase L2 (2-acylglycerophosphoglycerol, n-C18:1) | 2-Acyl-sn-glycero-3-phosphoglycerol (n-C18:1) + H2O -> Glycerophosphoglycerol + H+ + octadecenoate (n-C18:1) | cytosol | 3.1.1.5 | Achromobacter_xylosoxidans_NCTC10807__.RAST.CDS.469 | -